Organism: Oropetium thomaeum
Source: MapMan bin assignment (PLAZA 5.0)

Adapter protein (2):
Ot_Chr1_g19838, Ot_Chr1_gn30605

MapMan bin: Vesicle trafficking > endocytic trafficking > clathrin-independent machinery
Identifier: 22.4.5
Parent bin: Vesicle trafficking > endocytic trafficking
Child terms with annotated genes: Vesicle trafficking > endocytic trafficking > clathrin-independent machinery > adapter protein (Flotillin) (2)
